A KEGG organism pathway
Organism: Nakaseomyces glabratus (Eukaryotes > Fungi > Ascomycetes > Saccharomycetes)
Genes are placed on KEGG's reference pathway by orthology. The organism may not use every step.

[Genes]
GVI51_D05049 (2886994): uncharacterized protein [K08770]
GVI51_G02321 (2888345): ubiquitin-60S ribosomal protein L40 fusion protein [K02927]
GVI51_G08041 (2888200): ubiquitin-40S ribosomal protein S31 fusion protein [K02977]
GVI51_K00165 (2890034): uncharacterized protein [K03178; EC 6.2.1.45]
GVI51_G09735 (2888138): uncharacterized protein [K10684; EC 6.2.1.45]
GVI51_M01507 (2891184): uncharacterized protein [K10685; EC 6.2.1.45]
GVI51_D01419 (2887237): uncharacterized protein [K10686; EC 6.2.1.64]
GVI51_I00165 (2889314): uncharacterized protein [K10573; EC 2.3.2.23]
GVI51_E04477 (2887507): uncharacterized protein [K06689; EC 2.3.2.23]
[EC:2.3.2.23]
GVI51_M07557 (2891727): uncharacterized protein [K04555; EC 2.3.2.23]
GVI51_M03311 (2891503): uncharacterized protein [K10576; EC 2.3.2.23]
GVI51_D00693 (2887178): uncharacterized protein [K10577]
GVI51_I05247 (2889269): uncharacterized protein [K04554; EC 2.3.2.23]
GVI51_E00451 (2887457): uncharacterized protein [K04649; EC 2.3.2.23]
GVI51_D06457 (2886969): uncharacterized protein [K10579; EC 2.3.2.34]
GVI51_G07931 (2888239): uncharacterized protein [K10580; EC 2.3.2.23]
CDC34 (2887461): CDC34 [K02207; EC 2.3.2.23]
GVI51_F07381 (2887921): uncharacterized protein [K10589; EC 2.3.2.26]

The pathway described above: Ubiquitin mediated proteolysis - Nakaseomyces glabratus
KEGG pathway cgr04120
Class: Genetic Information Processing > Folding, sorting and degradation
